spermidine biosynthesis

Organism: Oryza sativa japonica Nipponbare
Source: RiceCyc 3.0 (computationally predicted pathway/genome database)

Steps:
1. S-adenosyl-L-methionine => CO2 + S-adenosyl-L-methioninamine (EC 4.1.1.50; SAMDECARB-RXN)
   enzyme: unnamed (annotated "POLYAMINSYN3-PWY"), encoded by LOC_Os09g24600.1 (LOC_OS09G24600.1), LOC_Os09g25620.1 (LOC_OS09G25620.1), LOC_Os05g13480.1 (LOC_OS05G13480.1), LOC_Os04g42090.1 (LOC_OS04G42090.1), LOC_Os02g39790.1 (LOC_OS02G39790.1)
   enzyme: adenosylmethionine decarboxylase, encoded by LOC_Os05g04990.1 (LOC_OS05G04990.1)
2. putrescine + S-adenosyl-L-methioninamine => spermidine + 5'-methylthioadenosine (EC 2.5.1.16; SPERMIDINESYN-RXN)
   enzyme: spermidine synthase, encoded by LOC_Os07g22600.1 (LOC_OS07G22600.1), LOC_Os06g33710.1 (LOC_OS06G33710.1), LOC_Os02g15550.1 (LOC_OS02G15550.1)

Genes (9): LOC_Os09g24600.1, LOC_Os09g25620.1, LOC_Os05g04990.1, LOC_Os05g13480.1, LOC_Os04g42090.1, LOC_Os02g39790.1, LOC_Os07g22600.1, LOC_Os06g33710.1, LOC_Os02g15550.1

Identifier: BSUBPOLYAMSYN-PWY
Synonyms: arginine degradation to spermidine; spermidine biosynthesis
Pathway class: Amines and Polyamines Biosynthesis
Part of: superpathway of polyamine biosynthesis II; superpathway of polyamine biosynthesis I
Linked pathways: spermidine -> spermine biosynthesis; putrescine -> putrescine biosynthesis II -> putrescine biosynthesis III -> putrescine biosynthesis I
Expected taxonomic range: Eukaryota; Bacteria; Archaea
Evidence: computational
